ecModel (Yeast-Species-GEMs, ec_Saccharomyces_cerevisiae_GEM): Reactions with no subsystem (part 7 of 24)
Organism: Saccharomyces cerevisiae S288C
4621 reactions and 1203 genes.

- 2 H+ [extracellular] + urea [extracellular] -> 2 H+ [cytoplasm] + urea [cytoplasm]. urea transport, encoded by DUR3 [YHL016C].
- urea -> pmet_r_4210 in the cytoplasm. urea hydro-lyase (cyanamide-forming) (arm), encoded by DDI3 [YFL061W] or DDI2 [YNL335W].
- pmet_r_4210 + 2.9551e-10 prot_P0CH64 -> H2O + Cyanamide in the cytoplasm. urea hydro-lyase (cyanamide-forming) (No2), encoded by DDI2 [YNL335W].
- 2.9551e-10 prot_P0CH64 + pmet_r_4210_REV -> urea in the cytoplasm. urea hydro-lyase (cyanamide-forming) (reversible) (No2), encoded by DDI2 [YNL335W].
- -> prot_P0CH64 in the cytoplasm. prot_P0CH64_exchange, encoded by DDI2 [YNL335W].
- -> prot_P0CW40 in the cytoplasm. prot_P0CW40_exchange, encoded by IMA3 [YIL172C].
- 5.0505e-06 prot_P0CW40 + pmet_r_4317 -> D-fructose + D-glucose in the cytoplasm. sucrose glucohydrolase (No4), encoded by IMA3 [YIL172C].
- D-fructose [cytoplasm] -> D-fructose [vacuole]. Probable metabolite transport protein YBR241C, encoded by VVS1 [YBR241C] or VPS73 [YGL104C]. NOTES: added after new annotation (PR #142)
- D-fructose [vacuole] -> D-fructose [cytoplasm]. Probable metabolite transport protein YBR241C (reversible), encoded by VVS1 [YBR241C] or VPS73 [YGL104C]. NOTES: added after new annotation (PR #142)
- ATP + D-fructose + 4.4587e-06 prot_Q06204 -> ADP + H+ + beta-D-Fructose 6-phosphate in the cytoplasm. ATP:D-fructose 6-phosphotransferase (No1), encoded by NGK1 [YLR446W].
- ATP + beta-D-Fructose 6-phosphate + 0.00062143 prot_Q06137 -> ADP + beta-D-fructose 2,6-bisphosphate + H+ in the cytoplasm. ATP:D-fructose-6-phosphate 2-phosphotransferase (No1), encoded by YLR345W.
- D-fructose + H+ + NADH -> pmet_r_4183_REV in the cytoplasm. D-Mannitol:NAD+ 2-oxidoreductase (reversible) (arm), encoded by DSF1 [YEL070W] or MAN2 [YNR073C].
- 1.8038e-06 prot_P0CX08 + pmet_r_4183_REV -> NAD + Mannitol in the cytoplasm. D-Mannitol:NAD+ 2-oxidoreductase (reversible) (No1), encoded by DSF1 [YEL070W].
- NAD + Mannitol -> pmet_r_4183 in the cytoplasm. D-Mannitol:NAD+ 2-oxidoreductase (arm), encoded by DSF1 [YEL070W] or MAN2 [YNR073C].
- pmet_r_4183 + 2.3304e-08 prot_P0CX08 -> D-fructose + H+ + NADH in the cytoplasm. D-Mannitol:NAD+ 2-oxidoreductase (No1), encoded by DSF1 [YEL070W].
- D-fructose + D-glucose -> pmet_r_4317_REV in the cytoplasm. sucrose glucohydrolase (reversible) (arm), encoded by MAL32 [YBR299W] or IMA1 [YGR287C] or MAL12 [YGR292W] or IMA3 [YIL172C] or IMA5 [YJL216C] or IMA4 [YJL221C] or IMA2 [YOL157C].
- 2.0042e-06 prot_P38158 + pmet_r_4317_REV -> H2O + sucrose in the cytoplasm. sucrose glucohydrolase (reversible) (No1), encoded by MAL32 [YBR299W].
- sucrose + stachyose -> 2 raffinose in the cytoplasm. stachyose synthase (EC 2.4.1.-), no gene assigned. NOTES: metabolites observed in metabolomics data (PR #156)
- H2O + sucrose -> pmet_r_4317 in the cytoplasm. sucrose glucohydrolase (arm), encoded by MAL32 [YBR299W] or IMA1 [YGR287C] or MAL12 [YGR292W] or IMA3 [YIL172C] or IMA5 [YJL216C] or IMA4 [YJL221C] or IMA2 [YOL157C].
- 3.2873e-07 prot_P38158 + pmet_r_4317 -> D-fructose + D-glucose in the cytoplasm. sucrose glucohydrolase (No1), encoded by MAL32 [YBR299W].
- D-glucose [cytoplasm] -> D-glucose [vacuole]. glucose transport, vacuolar, encoded by VVS1 [YBR241C] or VPS73 [YGL104C].
- D-glucose [vacuole] -> D-glucose [cytoplasm]. glucose transport, vacuolar (reversible), encoded by VVS1 [YBR241C] or VPS73 [YGL104C].
- D-glucose + methanol -> H2O + methyl alpha-D-glucopyranoside in the cytoplasm. beta-glucosidase (methyl-alpha-D-glucoside) (reversible) (EC 3.2.1.21), no gene assigned. NOTES: added after the Biolog update (PR #149); seed:rxn09978;methyl alpha-D-glucopyranoside_C Source
- H2O + methyl alpha-D-glucopyranoside -> D-glucose + methanol in the cytoplasm. beta-glucosidase (methyl-alpha-D-glucoside) (EC 3.2.1.21), no gene assigned. NOTES: added after the Biolog update (PR #149); seed:rxn09978;methyl alpha-D-glucopyranoside_C Source
- ATP + D-glucose -> pmet_r_4235 in the cytoplasm. ATP:D-glucose 6-phosphotransferase (arm), encoded by GLK1 [YCL040W] or EMI2 [YDR516C].
- 1.8618e-07 prot_P17709 + pmet_r_4235 -> ADP + D-glucose 6-phosphate in the cytoplasm. ATP:D-glucose 6-phosphotransferase (No1), encoded by GLK1 [YCL040W].
- D-glucose 6-phosphate [cytoplasm] -> D-glucose 6-phosphate [extracellular]. D-glucose 6-phosphate transport (reversible), no gene assigned. NOTES: added after the Biolog update (PR #149); bigg:EX_g6p_e;D-glucose 6-phosphate_P Source
- D-glucose 6-phosphate [extracellular] -> D-glucose 6-phosphate [cytoplasm]. D-glucose 6-phosphate transport, no gene assigned. NOTES: added after the Biolog update (PR #149); bigg:EX_g6p_e;D-glucose 6-phosphate_P Source
- 1.8618e-07 prot_Q04409 + pmet_r_4235 -> ADP + D-glucose 6-phosphate in the cytoplasm. ATP:D-glucose 6-phosphotransferase (No2), encoded by EMI2 [YDR516C].
- D-glucose + alpha-D-Glucose -> pmet_r_4318_REV in the cytoplasm. Isomaltose 6-alpha-D-glucanohydrolase (reversible) (arm), encoded by MAL32 [YBR299W] or IMA1 [YGR287C] or MAL12 [YGR292W] or IMA3 [YIL172C] or IMA5 [YJL216C] or IMA4 [YJL221C] or IMA2 [YOL157C].
- 2.0042e-06 prot_P38158 + pmet_r_4318_REV -> H2O + Isomaltose in the cytoplasm. Isomaltose 6-alpha-D-glucanohydrolase (reversible) (No1), encoded by MAL32 [YBR299W].
- H2O + Isomaltose -> pmet_r_4318 in the cytoplasm. Isomaltose 6-alpha-D-glucanohydrolase (arm), encoded by MAL32 [YBR299W] or IMA1 [YGR287C] or MAL12 [YGR292W] or IMA3 [YIL172C] or IMA5 [YJL216C] or IMA4 [YJL221C] or IMA2 [YOL157C].
- 5.3419e-05 prot_P38158 + pmet_r_4318 -> D-glucose + alpha-D-Glucose in the cytoplasm. Isomaltose 6-alpha-D-glucanohydrolase (No1), encoded by MAL32 [YBR299W].
- 2 D-glucose -> pmet_r_4319_REV in the cytoplasm. Dextrin 6-alpha-D-glucanohydrolase (reversible) (arm), encoded by MAL32 [YBR299W] or IMA1 [YGR287C] or MAL12 [YGR292W] or IMA3 [YIL172C] or IMA5 [YJL216C] or IMA4 [YJL221C] or IMA2 [YOL157C].
- 2.0042e-06 prot_P38158 + pmet_r_4319_REV -> 2 H2O + Dextrin in the cytoplasm. Dextrin 6-alpha-D-glucanohydrolase (reversible) (No1), encoded by MAL32 [YBR299W].
- 2 H2O + Dextrin -> pmet_r_4319 in the cytoplasm. Dextrin 6-alpha-D-glucanohydrolase (arm), encoded by MAL32 [YBR299W] or IMA1 [YGR287C] or MAL12 [YGR292W] or IMA3 [YIL172C] or IMA5 [YJL216C] or IMA4 [YJL221C] or IMA2 [YOL157C].
- 2.0042e-06 prot_P38158 + pmet_r_4319 -> 2 D-glucose in the cytoplasm. Dextrin 6-alpha-D-glucanohydrolase (No1), encoded by MAL32 [YBR299W].
- 2.1533e-06 prot_P53051 + pmet_r_4319 -> 2 D-glucose in the cytoplasm. Dextrin 6-alpha-D-glucanohydrolase (No2), encoded by IMA1 [YGR287C].
- 2.0042e-06 prot_P53341 + pmet_r_4319 -> 2 D-glucose in the cytoplasm. Dextrin 6-alpha-D-glucanohydrolase (No3), encoded by MAL12 [YGR292W].
- 2.1533e-06 prot_P0CW40 + pmet_r_4319 -> 2 D-glucose in the cytoplasm. Dextrin 6-alpha-D-glucanohydrolase (No4), encoded by IMA3 [YIL172C].
- 2.1533e-06 prot_P40884 + pmet_r_4319 -> 2 D-glucose in the cytoplasm. Dextrin 6-alpha-D-glucanohydrolase (No5), encoded by IMA5 [YJL216C].
- 2.1533e-06 prot_P0CW41 + pmet_r_4319 -> 2 D-glucose in the cytoplasm. Dextrin 6-alpha-D-glucanohydrolase (No6), encoded by IMA4 [YJL221C].
- 2.1533e-06 prot_Q08295 + pmet_r_4319 -> 2 D-glucose in the cytoplasm. Dextrin 6-alpha-D-glucanohydrolase (No7), encoded by IMA2 [YOL157C].
- 2.1533e-06 prot_P53051 + pmet_r_4319_REV -> 2 H2O + Dextrin in the cytoplasm. Dextrin 6-alpha-D-glucanohydrolase (reversible) (No2), encoded by IMA1 [YGR287C].
- 2.0042e-06 prot_P53341 + pmet_r_4319_REV -> 2 H2O + Dextrin in the cytoplasm. Dextrin 6-alpha-D-glucanohydrolase (reversible) (No3), encoded by MAL12 [YGR292W].
- 2.1533e-06 prot_P0CW40 + pmet_r_4319_REV -> 2 H2O + Dextrin in the cytoplasm. Dextrin 6-alpha-D-glucanohydrolase (reversible) (No4), encoded by IMA3 [YIL172C].
- 2.1533e-06 prot_P40884 + pmet_r_4319_REV -> 2 H2O + Dextrin in the cytoplasm. Dextrin 6-alpha-D-glucanohydrolase (reversible) (No5), encoded by IMA5 [YJL216C].
- 2.1533e-06 prot_P0CW41 + pmet_r_4319_REV -> 2 H2O + Dextrin in the cytoplasm. Dextrin 6-alpha-D-glucanohydrolase (reversible) (No6), encoded by IMA4 [YJL221C].
- 2.1533e-06 prot_Q08295 + pmet_r_4319_REV -> 2 H2O + Dextrin in the cytoplasm. Dextrin 6-alpha-D-glucanohydrolase (reversible) (No7), encoded by IMA2 [YOL157C].
- ATP + alpha-D-Glucose + 4.4587e-06 prot_Q06204 -> ADP + H+ + alpha-D-Glucose 6-phosphate in the cytoplasm. ATP:alpha-D-glucose 6-phosphotransferase (No1), encoded by NGK1 [YLR446W].
- alpha-D-Glucose 6-phosphate + 1.4245e-07 prot_Q03161 -> beta-D-Glucose 6-phosphate in the cytoplasm. alpha-D-Glucose 6-phosphate ketol-isomerase (No1), encoded by YMR099C.
- beta-D-Glucose 6-phosphate + 6.2282e-07 prot_Q03161 -> alpha-D-Glucose 6-phosphate in the cytoplasm. alpha-D-Glucose 6-phosphate ketol-isomerase (reversible) (No1), encoded by YMR099C.
- 2 alpha-D-Glucose -> pmet_r_4338_REV in the cytoplasm. Oligo-1,6-glucosidase IMA2 (EC 3.2.1.10) (Alpha-glucosidase) (Isomaltase 2) (reversible) (arm), encoded by MAL32 [YBR299W] or IMA1 [YGR287C] or MAL12 [YGR292W] or IMA3 [YIL172C] or IMA5 [YJL216C] or IMA4 [YJL221C] or IMA2 [YOL157C].
- 2.0042e-06 prot_P38158 + pmet_r_4338_REV -> H2O + Starch in the cytoplasm. Oligo-1,6-glucosidase IMA2 (EC 3.2.1.10) (Alpha-glucosidase) (Isomaltase 2) (reversible) (No1), encoded by MAL32 [YBR299W].
- H2O + Starch -> pmet_r_4338 in the cytoplasm. Oligo-1,6-glucosidase IMA2 (EC 3.2.1.10) (Alpha-glucosidase) (Isomaltase 2) (arm), encoded by MAL32 [YBR299W] or IMA1 [YGR287C] or MAL12 [YGR292W] or IMA3 [YIL172C] or IMA5 [YJL216C] or IMA4 [YJL221C] or IMA2 [YOL157C].
- 1.7042e-06 prot_P38158 + pmet_r_4338 -> 2 alpha-D-Glucose in the cytoplasm. Oligo-1,6-glucosidase IMA2 (EC 3.2.1.10) (Alpha-glucosidase) (Isomaltase 2) (No1), encoded by MAL32 [YBR299W].
- 2.1533e-06 prot_P53051 + pmet_r_4338 -> 2 alpha-D-Glucose in the cytoplasm. Oligo-1,6-glucosidase IMA2 (EC 3.2.1.10) (Alpha-glucosidase) (Isomaltase 2) (No2), encoded by IMA1 [YGR287C].
- 1.7042e-06 prot_P53341 + pmet_r_4338 -> 2 alpha-D-Glucose in the cytoplasm. Oligo-1,6-glucosidase IMA2 (EC 3.2.1.10) (Alpha-glucosidase) (Isomaltase 2) (No3), encoded by MAL12 [YGR292W].
- 2.1533e-06 prot_P0CW40 + pmet_r_4338 -> 2 alpha-D-Glucose in the cytoplasm. Oligo-1,6-glucosidase IMA2 (EC 3.2.1.10) (Alpha-glucosidase) (Isomaltase 2) (No4), encoded by IMA3 [YIL172C].
- 2.1533e-06 prot_P40884 + pmet_r_4338 -> 2 alpha-D-Glucose in the cytoplasm. Oligo-1,6-glucosidase IMA2 (EC 3.2.1.10) (Alpha-glucosidase) (Isomaltase 2) (No5), encoded by IMA5 [YJL216C].
- 2.1533e-06 prot_P0CW41 + pmet_r_4338 -> 2 alpha-D-Glucose in the cytoplasm. Oligo-1,6-glucosidase IMA2 (EC 3.2.1.10) (Alpha-glucosidase) (Isomaltase 2) (No6), encoded by IMA4 [YJL221C].
- 2.1533e-06 prot_Q08295 + pmet_r_4338 -> 2 alpha-D-Glucose in the cytoplasm. Oligo-1,6-glucosidase IMA2 (EC 3.2.1.10) (Alpha-glucosidase) (Isomaltase 2) (No7), encoded by IMA2 [YOL157C].
- 2.1533e-06 prot_P53051 + pmet_r_4338_REV -> H2O + Starch in the cytoplasm. Oligo-1,6-glucosidase IMA2 (EC 3.2.1.10) (Alpha-glucosidase) (Isomaltase 2) (reversible) (No2), encoded by IMA1 [YGR287C].
- 2.0042e-06 prot_P53341 + pmet_r_4338_REV -> H2O + Starch in the cytoplasm. Oligo-1,6-glucosidase IMA2 (EC 3.2.1.10) (Alpha-glucosidase) (Isomaltase 2) (reversible) (No3), encoded by MAL12 [YGR292W].
- 2.1533e-06 prot_P0CW40 + pmet_r_4338_REV -> H2O + Starch in the cytoplasm. Oligo-1,6-glucosidase IMA2 (EC 3.2.1.10) (Alpha-glucosidase) (Isomaltase 2) (reversible) (No4), encoded by IMA3 [YIL172C].
- 2.1533e-06 prot_P40884 + pmet_r_4338_REV -> H2O + Starch in the cytoplasm. Oligo-1,6-glucosidase IMA2 (EC 3.2.1.10) (Alpha-glucosidase) (Isomaltase 2) (reversible) (No5), encoded by IMA5 [YJL216C].
- 2.1533e-06 prot_P0CW41 + pmet_r_4338_REV -> H2O + Starch in the cytoplasm. Oligo-1,6-glucosidase IMA2 (EC 3.2.1.10) (Alpha-glucosidase) (Isomaltase 2) (reversible) (No6), encoded by IMA4 [YJL221C].
- 2.1533e-06 prot_Q08295 + pmet_r_4338_REV -> H2O + Starch in the cytoplasm. Oligo-1,6-glucosidase IMA2 (EC 3.2.1.10) (Alpha-glucosidase) (Isomaltase 2) (reversible) (No7), encoded by IMA2 [YOL157C].
- 2.6969e-06 prot_P53051 + pmet_r_4318 -> D-glucose + alpha-D-Glucose in the cytoplasm. Isomaltose 6-alpha-D-glucanohydrolase (No2), encoded by IMA1 [YGR287C].
- 5.3419e-05 prot_P53341 + pmet_r_4318 -> D-glucose + alpha-D-Glucose in the cytoplasm. Isomaltose 6-alpha-D-glucanohydrolase (No3), encoded by MAL12 [YGR292W].
- 2.6969e-06 prot_P0CW40 + pmet_r_4318 -> D-glucose + alpha-D-Glucose in the cytoplasm. Isomaltose 6-alpha-D-glucanohydrolase (No4), encoded by IMA3 [YIL172C].
- 2.6969e-06 prot_P40884 + pmet_r_4318 -> D-glucose + alpha-D-Glucose in the cytoplasm. Isomaltose 6-alpha-D-glucanohydrolase (No5), encoded by IMA5 [YJL216C].
- 2.6969e-06 prot_P0CW41 + pmet_r_4318 -> D-glucose + alpha-D-Glucose in the cytoplasm. Isomaltose 6-alpha-D-glucanohydrolase (No6), encoded by IMA4 [YJL221C].
- 2.6969e-06 prot_Q08295 + pmet_r_4318 -> D-glucose + alpha-D-Glucose in the cytoplasm. Isomaltose 6-alpha-D-glucanohydrolase (No7), encoded by IMA2 [YOL157C].
- 2.1533e-06 prot_P53051 + pmet_r_4318_REV -> H2O + Isomaltose in the cytoplasm. Isomaltose 6-alpha-D-glucanohydrolase (reversible) (No2), encoded by IMA1 [YGR287C].
- 2.0042e-06 prot_P53341 + pmet_r_4318_REV -> H2O + Isomaltose in the cytoplasm. Isomaltose 6-alpha-D-glucanohydrolase (reversible) (No3), encoded by MAL12 [YGR292W].
- 2.1533e-06 prot_P0CW40 + pmet_r_4318_REV -> H2O + Isomaltose in the cytoplasm. Isomaltose 6-alpha-D-glucanohydrolase (reversible) (No4), encoded by IMA3 [YIL172C].
- 2.1533e-06 prot_P40884 + pmet_r_4318_REV -> H2O + Isomaltose in the cytoplasm. Isomaltose 6-alpha-D-glucanohydrolase (reversible) (No5), encoded by IMA5 [YJL216C].
- 2.1533e-06 prot_P0CW41 + pmet_r_4318_REV -> H2O + Isomaltose in the cytoplasm. Isomaltose 6-alpha-D-glucanohydrolase (reversible) (No6), encoded by IMA4 [YJL221C].
- 2.1533e-06 prot_Q08295 + pmet_r_4318_REV -> H2O + Isomaltose in the cytoplasm. Isomaltose 6-alpha-D-glucanohydrolase (reversible) (No7), encoded by IMA2 [YOL157C].
- methanol [cytoplasm] -> methanol [extracellular]. Methanol diffusion, no gene assigned. NOTES: added after the Biolog update (PR #149); rhea:34871;methyl alpha-D-glucopyranoside_C Source
- methanol [extracellular] -> methanol [cytoplasm]. Methanol diffusion (reversible), no gene assigned. NOTES: added after the Biolog update (PR #149); rhea:34871;methyl alpha-D-glucopyranoside_C Source
- H+ [cytoplasm] + methyl alpha-D-glucopyranoside [cytoplasm] -> H+ [extracellular] + methyl alpha-D-glucopyranoside [extracellular]. alpha-Methyl-D-glucoside transport via proton symport (reversible), no gene assigned. NOTES: added after the Biolog update (PR #149); seed:rxn12524;methyl alpha-D-glucopyranoside_C Source
- H+ [extracellular] + methyl alpha-D-glucopyranoside [extracellular] -> H+ [cytoplasm] + methyl alpha-D-glucopyranoside [cytoplasm]. alpha-Methyl-D-glucoside transport via proton symport, no gene assigned. NOTES: added after the Biolog update (PR #149); seed:rxn12524;methyl alpha-D-glucopyranoside_C Source
- 5.0505e-06 prot_P53051 + pmet_r_4317 -> D-fructose + D-glucose in the cytoplasm. sucrose glucohydrolase (No2), encoded by IMA1 [YGR287C].
- 3.2873e-07 prot_P53341 + pmet_r_4317 -> D-fructose + D-glucose in the cytoplasm. sucrose glucohydrolase (No3), encoded by MAL12 [YGR292W].
- 5.0505e-06 prot_P40884 + pmet_r_4317 -> D-fructose + D-glucose in the cytoplasm. sucrose glucohydrolase (No5), encoded by IMA5 [YJL216C].
- 5.0505e-06 prot_P0CW41 + pmet_r_4317 -> D-fructose + D-glucose in the cytoplasm. sucrose glucohydrolase (No6), encoded by IMA4 [YJL221C].
- 5.0505e-06 prot_Q08295 + pmet_r_4317 -> D-fructose + D-glucose in the cytoplasm. sucrose glucohydrolase (No7), encoded by IMA2 [YOL157C].
- 2.1533e-06 prot_P53051 + pmet_r_4317_REV -> H2O + sucrose in the cytoplasm. sucrose glucohydrolase (reversible) (No2), encoded by IMA1 [YGR287C].
- 2.0042e-06 prot_P53341 + pmet_r_4317_REV -> H2O + sucrose in the cytoplasm. sucrose glucohydrolase (reversible) (No3), encoded by MAL12 [YGR292W].
- 2.1533e-06 prot_P0CW40 + pmet_r_4317_REV -> H2O + sucrose in the cytoplasm. sucrose glucohydrolase (reversible) (No4), encoded by IMA3 [YIL172C].
- 2.1533e-06 prot_P40884 + pmet_r_4317_REV -> H2O + sucrose in the cytoplasm. sucrose glucohydrolase (reversible) (No5), encoded by IMA5 [YJL216C].
- 2.1533e-06 prot_P0CW41 + pmet_r_4317_REV -> H2O + sucrose in the cytoplasm. sucrose glucohydrolase (reversible) (No6), encoded by IMA4 [YJL221C].
- 2.1533e-06 prot_Q08295 + pmet_r_4317_REV -> H2O + sucrose in the cytoplasm. sucrose glucohydrolase (reversible) (No7), encoded by IMA2 [YOL157C].
- pmet_r_4183 + 2.3304e-08 prot_P0CX09 -> D-fructose + H+ + NADH in the cytoplasm. D-Mannitol:NAD+ 2-oxidoreductase (No2), encoded by MAN2 [YNR073C].
- 1.8038e-06 prot_P0CX09 + pmet_r_4183_REV -> NAD + Mannitol in the cytoplasm. D-Mannitol:NAD+ 2-oxidoreductase (reversible) (No2), encoded by MAN2 [YNR073C].
- -> prot_P0CW41 in the cytoplasm. prot_P0CW41_exchange, encoded by IMA4 [YJL221C].
- -> prot_P0CX08 in the cytoplasm. prot_P0CX08_exchange, encoded by DSF1 [YEL070W].
- -> prot_P0CX09 in the cytoplasm. prot_P0CX09_exchange, encoded by MAN2 [YNR073C].
- -> prot_P0CX10 in the cytoplasm. prot_P0CX10_exchange, encoded by ERR1 [YOR393W].
- -> prot_P0CX11 in the cytoplasm. prot_P0CX11_exchange, encoded by ERR2 [YPL281C].
- -> prot_P0CX77 in the cytoplasm. prot_P0CX77_exchange, encoded by ASP3-2 [YLR157C].
- 8.7078e-05 prot_P0CX77 [cytoplasm] + pmet_r_0680 [extracellular] -> ammonium [extracellular] + L-aspartate [extracellular]. L-asparaginase (No3), encoded by ASP3-2 [YLR157C].
- -> prot_P0CX78 in the cytoplasm. prot_P0CX78_exchange, encoded by ASP3-3 [YLR158C].
- 8.7078e-05 prot_P0CX78 [cytoplasm] + pmet_r_0680 [extracellular] -> ammonium [extracellular] + L-aspartate [extracellular]. L-asparaginase (No4), encoded by ASP3-3 [YLR158C].
- -> prot_P0CX79 in the cytoplasm. prot_P0CX79_exchange, encoded by ASP3-4 [YLR160C].
- 8.7078e-05 prot_P0CX79 [cytoplasm] + pmet_r_0680 [extracellular] -> ammonium [extracellular] + L-aspartate [extracellular]. L-asparaginase (No5), encoded by ASP3-4 [YLR160C].
- -> prot_P0CZ17 in the cytoplasm. prot_P0CZ17_exchange, encoded by ASP3-1 [YLR155C].
- 8.7078e-05 prot_P0CZ17 [cytoplasm] + pmet_r_0680 [extracellular] -> ammonium [extracellular] + L-aspartate [extracellular]. L-asparaginase (No2), encoded by ASP3-1 [YLR155C].
- -> prot_P10127 in the cytoplasm. prot_P10127_exchange, encoded by ADH4 [YGL256W].
- -> prot_P10174 in the cytoplasm. prot_P10174_exchange, encoded by COX7 [YMR256C].
- -> prot_P10356 in the cytoplasm. prot_P10356_exchange, encoded by YER152C.
- -> prot_P10614 in the cytoplasm. prot_P10614_exchange, encoded by ERG11 [YHR007C].
- -> prot_P10659 in the cytoplasm. prot_P10659_exchange, encoded by SAM1 [YLR180W].
- -> prot_P10869 in the cytoplasm. prot_P10869_exchange, encoded by HOM3 [YER052C].
- -> prot_P10963 in the cytoplasm. prot_P10963_exchange, encoded by PCK1 [YKR097W].
- -> prot_P11154 in the cytoplasm. prot_P11154_exchange, encoded by PYC1 [YGL062W].
- -> prot_P11325 in the cytoplasm. prot_P11325_exchange, encoded by NAM2 [YLR382C].
- -> prot_P11353 in the cytoplasm. prot_P11353_exchange, encoded by HEM13 [YDR044W].
- -> prot_P11412 in the cytoplasm. prot_P11412_exchange, encoded by ZWF1 [YNL241C].
- -> prot_P11491 in the cytoplasm. prot_P11491_exchange, encoded by PHO8 [YDR481C].
- -> prot_P11986 in the cytoplasm. prot_P11986_exchange, encoded by INO1 [YJL153C].
- -> prot_P12683 in the cytoplasm. prot_P12683_exchange, encoded by HMG1 [YML075C].
- -> prot_P12684 in the cytoplasm. prot_P12684_exchange, encoded by HMG2 [YLR450W].
- -> prot_P12695 in the cytoplasm. prot_P12695_exchange, encoded by LAT1 [YNL071W].
- -> prot_P12709 in the cytoplasm. prot_P12709_exchange, encoded by PGI1 [YBR196C].
- -> prot_P12866 in the cytoplasm. prot_P12866_exchange, encoded by STE6 [YKL209C].
- ATP [cytoplasm] + glutathione [extracellular] + H2O [cytoplasm] + 1.1111e-05 prot_P12866 [cytoplasm] -> ADP [cytoplasm] + glutathione [cytoplasm] + H+ [cytoplasm] + phosphate [cytoplasm]. MNXR100447 (No1), encoded by STE6 [YKL209C].
- -> prot_P12945 in the cytoplasm. prot_P12945_exchange, encoded by NAT1 [YDL040C].
- -> prot_P13045 in the cytoplasm. prot_P13045_exchange, encoded by GAL3 [YDR009W].
- -> prot_P13188 in the cytoplasm. prot_P13188_exchange, encoded by GLN4 [YOR168W].
- -> prot_P13259 in the cytoplasm. prot_P13259_exchange, encoded by PCT1 [YGR202C].
- -> prot_P13298 in the cytoplasm. prot_P13298_exchange, encoded by URA5 [YML106W].
- -> prot_P13586 in the cytoplasm. prot_P13586_exchange, encoded by PMR1 [YGL167C].
- H2O [Golgi] + Ca(2+) [cytoplasm] + ATP [Golgi] + 2.1368e-06 prot_P13586 [cytoplasm] -> H+ [Golgi] + phosphate [Golgi] + Ca(2+) [Golgi] + ADP [Golgi]. Calcium-transporting ATPase 2 (EC 3.6.3.8) (Golgi Ca(2+)-ATPase) (No1), encoded by PMR1 [YGL167C].
- -> prot_P13587 in the cytoplasm. prot_P13587_exchange, encoded by ENA1 [YDR040C].
- -> prot_P13663 in the cytoplasm. prot_P13663_exchange, encoded by HOM2 [YDR158W].
- -> prot_P13711 in the cytoplasm. prot_P13711_exchange, encoded by POX1 [YGL205W].
- -> prot_P14020 in the cytoplasm. prot_P14020_exchange, encoded by DPM1 [YPR183W].
- -> prot_P14065 in the cytoplasm. prot_P14065_exchange, encoded by GCY1 [YOR120W].
- -> prot_P14180 in the cytoplasm. prot_P14180_exchange, encoded by CHS2 [YBR038W].
- -> prot_P14540 in the cytoplasm. prot_P14540_exchange, encoded by FBA1 [YKL060C].
- -> prot_P14742 in the cytoplasm. prot_P14742_exchange, encoded by GFA1 [YKL104C].
- -> prot_P14843 in the cytoplasm. prot_P14843_exchange, encoded by ARO3 [YDR035W].
- -> prot_P14904 in the cytoplasm. prot_P14904_exchange, encoded by APE1 [YKL103C].
- -> prot_P15019 in the cytoplasm. prot_P15019_exchange, encoded by TAL1 [YLR354C].
- -> prot_P15179 in the cytoplasm. prot_P15179_exchange, encoded by MSD1 [YPL104W].
- -> prot_P15180 in the cytoplasm. prot_P15180_exchange, encoded by KRS1 [YDR037W].
- -> prot_P15202 in the cytoplasm. prot_P15202_exchange, encoded by CTA1 [YDR256C].
- -> prot_P15274 in the cytoplasm. prot_P15274_exchange, encoded by AMD1 [YML035C].
- -> prot_P15454 in the cytoplasm. prot_P15454_exchange, encoded by GUK1 [YDR454C].
- -> prot_P15496 in the cytoplasm. prot_P15496_exchange, encoded by IDI1 [YPL117C].
- -> prot_P15624 in the cytoplasm. prot_P15624_exchange, encoded by FRS1 [YLR060W].
- -> prot_P15625 in the cytoplasm. prot_P15625_exchange, encoded by FRS2 [YFL022C].
- -> prot_P15700 in the cytoplasm. prot_P15700_exchange, encoded by URA6 [YKL024C].
- -> prot_P15703 in the cytoplasm. prot_P15703_exchange, encoded by BGL2 [YGR282C].
- -> prot_P15807 in the cytoplasm. prot_P15807_exchange, encoded by MET8 [YBR213W].
- -> prot_P15938 in the cytoplasm. prot_P15938_exchange, encoded by PRP16 [YKR086W].
- -> prot_P16120 in the cytoplasm. prot_P16120_exchange, encoded by THR4 [YCR053W].
- -> prot_P16140 in the cytoplasm. prot_P16140_exchange, encoded by VMA2 [YBR127C].
- -> prot_P16387 in the cytoplasm. prot_P16387_exchange, encoded by PDA1 [YER178W].
- -> prot_P16451 in the cytoplasm. prot_P16451_exchange, encoded by PDX1 [YGR193C].
- -> prot_P16467 in the cytoplasm. prot_P16467_exchange, encoded by PDC5 [YLR134W].
- -> prot_P16550 in the cytoplasm. prot_P16550_exchange, encoded by APA1 [YCL050C].
- -> prot_P16603 in the cytoplasm. prot_P16603_exchange, encoded by NCP1 [YHR042W].
- -> prot_P16622 in the cytoplasm. prot_P16622_exchange, encoded by HEM15 [YOR176W].
- -> prot_P16639 in the cytoplasm. prot_P16639_exchange, encoded by ATE1 [YGL017W].
- Arg-tRNA(Arg) + Protein + 0.0041646 prot_P16639 -> H+ + tRNA(Arg) + L-Arginyl-protein in the cytoplasm. L-arginyl-tRNA(Arg):protein arginyltransferase (No1), encoded by ATE1 [YGL017W].
- H+ + tRNA(Arg) + L-Arginyl-protein + 0.0041646 prot_P16639 -> Arg-tRNA(Arg) + Protein in the cytoplasm. L-arginyl-tRNA(Arg):protein arginyltransferase (reversible) (No1), encoded by ATE1 [YGL017W].
- 0.527012 Ala-tRNA(Ala) + 0.184592 Arg-tRNA(Arg) + 0.11682 Asn-tRNA(Asn) + 0.341731 Asp-tRNA(Asp) + 0.00758126 Cys-tRNA(Cys) + 0.12107 Gln-tRNA(Gln) + 0.34667 Glu-tRNA(Glu) + 0.333575 Gly-tRNA(Gly) + 0.0761572 His-tRNA(His) + 0.22135 Ile-tRNA(Ile) + 0.340467 Leu-tRNA(Leu) + 0.328751 Lys-tRNA(Lys) + 0.0582379 Met-tRNA(Met) + 0.153808 Phe-tRNA(Phe) + 0.189187 Pro-tRNA(Pro) + 0.212964 Ser-tRNA(Ser) + 0.219857 Thr-tRNA(Thr) + 0.0326224 Trp-tRNA(Trp) + 0.117165 Tyr-tRNA(Tyr) + 0.30394 Val-tRNA(Val) -> 0.527012 tRNA(Ala) + 0.184592 tRNA(Arg) + 0.11682 tRNA(Asn) + 0.341731 tRNA(Asp) + 0.00758126 tRNA(Cys) + 0.12107 tRNA(Gln) + 0.34667 tRNA(Glu) + 0.333575 tRNA(Gly) + 0.0761572 tRNA(His) + 0.22135 tRNA(Ile) + 0.340467 tRNA(Leu) + 0.328751 tRNA(Lys) + 0.0582379 tRNA(Met) + 0.153808 tRNA(Phe) + 0.189187 tRNA(Pro) + 0.212964 tRNA(Ser) + 0.219857 tRNA(Thr) + 0.0326224 tRNA(Trp) + 0.117165 tRNA(Tyr) + 0.30394 tRNA(Val) + protein in the cytoplasm. protein pseudoreaction, no gene assigned.
- H+ + tRNA(Tyr) + D-tyrosine + 9.2593e-07 prot_Q07648 -> H2O + D-tyrosyl-tRNA(Tyr) in the cytoplasm. D-aminoacyl-tRNA deacylase (DTD) (EC 3.1.1.96) (D-tyrosyl-tRNA(Tyr) deacylase) (Gly-tRNA(Ala) deacylase) (EC 3.1.1.-) (reversible) (No1), encoded by DTD1 [YDL219W].
- H2O + D-tyrosyl-tRNA(Tyr) + 9.2593e-07 prot_Q07648 -> H+ + tRNA(Tyr) + D-tyrosine in the cytoplasm. D-aminoacyl-tRNA deacylase (DTD) (EC 3.1.1.96) (D-tyrosyl-tRNA(Tyr) deacylase) (Gly-tRNA(Ala) deacylase) (EC 3.1.1.-) (No1), encoded by DTD1 [YDL219W].
- -> prot_P16661 in the cytoplasm. prot_P16661_exchange, encoded by ALG1 [YBR110W].
- -> prot_P16861 in the cytoplasm. prot_P16861_exchange, encoded by PFK1 [YGR240C].
- -> prot_P16862 in the cytoplasm. prot_P16862_exchange, encoded by PFK2 [YMR205C].
- -> prot_P17255 in the cytoplasm. prot_P17255_exchange, encoded by VMA1 [YDL185W].
- -> prot_P17423 in the cytoplasm. prot_P17423_exchange, encoded by THR1 [YHR025W].
- -> prot_P17505 in the cytoplasm. prot_P17505_exchange, encoded by MDH1 [YKL085W].
- -> prot_P17649 in the cytoplasm. prot_P17649_exchange, encoded by UGA1 [YGR019W].
- -> prot_P17695 in the cytoplasm. prot_P17695_exchange, encoded by GRX2 [YDR513W].
- -> prot_P17709 in the cytoplasm. prot_P17709_exchange, encoded by GLK1 [YCL040W].
- -> prot_P17898 in the cytoplasm. prot_P17898_exchange, encoded by CPT1 [YNL130C].
- -> prot_P18408 in the cytoplasm. prot_P18408_exchange, encoded by MET16 [YPR167C].
- -> prot_P18496 in the cytoplasm. prot_P18496_exchange, encoded by ATP10 [YLR393W].
- -> prot_P18544 in the cytoplasm. prot_P18544_exchange, encoded by ARG8 [YOL140W].
- -> prot_P18562 in the cytoplasm. prot_P18562_exchange, encoded by FUR1 [YHR128W].
- -> prot_P18900 in the cytoplasm. prot_P18900_exchange, encoded by COQ1 [YBR003W].
- -> prot_P19097 in the cytoplasm. prot_P19097_exchange, encoded by FAS2 [YPL231W].
- -> prot_P19262 in the cytoplasm. prot_P19262_exchange, encoded by KGD2 [YDR148C].
- -> prot_P19358 in the cytoplasm. prot_P19358_exchange, encoded by SAM2 [YDR502C].
- -> prot_P19414 in the cytoplasm. prot_P19414_exchange, encoded by ACO1 [YLR304C].
- -> prot_P19516 in the cytoplasm. prot_P19516_exchange, encoded by COX11 [YPL132W].
- -> prot_P19657 in the cytoplasm. prot_P19657_exchange, encoded by PMA2 [YPL036W].
- -> prot_P19881 in the cytoplasm. prot_P19881_exchange, encoded by PHO13 [YDL236W].
- H2O + 4-nitrophenyl phosphate + 2.572e-06 prot_P19881 -> H+ + phosphate + 4-nitrophenol in the cytoplasm. 4-nitrophenyl phosphate phosphohydrolase (No1), encoded by PHO13 [YDL236W].
- H+ + phosphate + 4-nitrophenol + 2.572e-06 prot_P19881 -> H2O + 4-nitrophenyl phosphate in the cytoplasm. 4-nitrophenyl phosphate phosphohydrolase (reversible) (No1), encoded by PHO13 [YDL236W].
- -> prot_P20048 in the cytoplasm. prot_P20048_exchange, encoded by SEC59 [YMR013C].
- -> prot_P20049 in the cytoplasm. prot_P20049_exchange, encoded by TYR1 [YBR166C].
- -> prot_P20051 in the cytoplasm. prot_P20051_exchange, encoded by URA4 [YLR420W].
- -> prot_P20095 in the cytoplasm. prot_P20095_exchange, encoded by PRP2 [YNR011C].
- -> prot_P20485 in the cytoplasm. prot_P20485_exchange, encoded by CKI1 [YLR133W].
- -> prot_P20967 in the cytoplasm. prot_P20967_exchange, encoded by KGD1 [YIL125W].
- -> prot_P21147 in the cytoplasm. prot_P21147_exchange, encoded by OLE1 [YGL055W].
- -> prot_P21182 in the cytoplasm. prot_P21182_exchange, encoded by SPE2 [YOL052C].
- -> prot_P21264 in the cytoplasm. prot_P21264_exchange, encoded by ADE2 [YOR128C].
- -> prot_P21306 in the cytoplasm. prot_P21306_exchange, encoded by ATP15 [YPL271W].
- -> prot_P21373 in the cytoplasm. prot_P21373_exchange, encoded by UTR1 [YJR049C].
- -> prot_P21375 in the cytoplasm. prot_P21375_exchange, encoded by OSM1 [YJR051W].
- -> prot_P21524 in the cytoplasm. prot_P21524_exchange, encoded by RNR1 [YER070W].
- -> prot_P21576 in the cytoplasm. prot_P21576_exchange, encoded by VPS1 [YKR001C].
- -> prot_P21592 in the cytoplasm. prot_P21592_exchange, encoded by COX10 [YPL172C].
- -> prot_P21595 in the cytoplasm. prot_P21595_exchange, encoded by DIT2 [YDR402C].
- -> prot_P21623 in the cytoplasm. prot_P21623_exchange, encoded by DIT1 [YDR403W].
- -> prot_P21672 in the cytoplasm. prot_P21672_exchange, encoded by RNR3 [YIL066C].
- -> prot_P21801 in the cytoplasm. prot_P21801_exchange, encoded by SDH2 [YLL041C].
- -> prot_P21826 in the cytoplasm. prot_P21826_exchange, encoded by DAL7 [YIR031C].
- -> prot_P21954 in the cytoplasm. prot_P21954_exchange, encoded by IDP1 [YDL066W].
- -> prot_P22007 in the cytoplasm. prot_P22007_exchange, encoded by RAM1 [YDL090C].
- -> prot_P22108 in the cytoplasm. prot_P22108_exchange, encoded by APA2 [YDR530C].
- -> prot_P22133 in the cytoplasm. prot_P22133_exchange, encoded by MDH2 [YOL126C].
- -> prot_P22135 in the cytoplasm. prot_P22135_exchange, encoded by ATP12 [YJL180C].
- -> prot_P22140 in the cytoplasm. prot_P22140_exchange, encoded by EPT1 [YHR123W].
- -> prot_P22203 in the cytoplasm. prot_P22203_exchange, encoded by VMA4 [YOR332W].
- -> prot_P22217 in the cytoplasm. prot_P22217_exchange, encoded by TRX1 [YLR043C].
- -> prot_P22219 in the cytoplasm. prot_P22219_exchange, encoded by VPS15 [YBR097W].
- -> prot_P22289 in the cytoplasm. prot_P22289_exchange, encoded by QCR9 [YGR183C].
- -> prot_P22434 in the cytoplasm. prot_P22434_exchange, encoded by PDE1 [YGL248W].
- -> prot_P22438 in the cytoplasm. prot_P22438_exchange, encoded by MSM1 [YGR171C].
- -> prot_P22543 in the cytoplasm. prot_P22543_exchange, encoded by VPS34 [YLR240W].
- -> prot_P22580 in the cytoplasm. prot_P22580_exchange, encoded by AMD2 [YDR242W].
- H2O + 2-Phenylacetamide + 3.8495e-08 prot_P22580 -> ammonium + phenylacetic acid in the cytoplasm. 2-phenylacetamide amidohydrolase (No1), encoded by AMD2 [YDR242W].
- H+ + phenylacetic acid -> 4-hydroxyphenyl acetate in the cytoplasm. R06790, no gene assigned. NOTES: metabolites observed in metabolomics data (PR #156)
- ammonium + phenylacetic acid + 3.8495e-08 prot_P22580 -> H2O + 2-Phenylacetamide in the cytoplasm. 2-phenylacetamide amidohydrolase (reversible) (No1), encoded by AMD2 [YDR242W].
- H2O + (Indol-3-yl)acetamide + 3.8495e-08 prot_P22580 -> ammonium + indole-3-acetate in the cytoplasm. Indole-3-acetamide amidohydrolase (No1), encoded by AMD2 [YDR242W].
- indole-3-acetate [cytoplasm] -> indole-3-acetate [mitochondrion]. indole-3-acetate transport, no gene assigned.
- indole-3-acetate [mitochondrion] -> indole-3-acetate [cytoplasm]. indole-3-acetate transport (reversible), no gene assigned.
- ammonium + indole-3-acetate + 3.8495e-08 prot_P22580 -> H2O + (Indol-3-yl)acetamide in the cytoplasm. Indole-3-acetamide amidohydrolase (reversible) (No1), encoded by AMD2 [YDR242W].
- H2O + Monocarboxylic acid amide + 3.8495e-08 prot_P22580 -> ammonium + Carboxylate in the cytoplasm. Monocarboxylic acid amide amidohydrolase (No1), encoded by AMD2 [YDR242W].
- ammonium + Carboxylate + 3.8495e-08 prot_P22580 -> H2O + Monocarboxylic acid amide in the cytoplasm. Monocarboxylic acid amide amidohydrolase (reversible) (No1), encoded by AMD2 [YDR242W].
- ammonium + Acrylic acid + 3.8495e-08 prot_P22580 -> H2O + Acrylamide in the cytoplasm. Probable amidase (EC 3.5.1.4) (No1), encoded by AMD2 [YDR242W].
- H2O + Acrylamide + 8.3342e-07 prot_P22580 -> ammonium + Acrylic acid in the cytoplasm. Probable amidase (EC 3.5.1.4) (reversible) (No1), encoded by AMD2 [YDR242W].
- H2O + Benzamide + 3.8495e-08 prot_P22580 -> ammonium + Benzoate in the cytoplasm. Acylamide aminohydrolase (No1), encoded by AMD2 [YDR242W].
- ammonium + Benzoate + 3.8495e-08 prot_P22580 -> H2O + Benzamide in the cytoplasm. Acylamide aminohydrolase (reversible) (No1), encoded by AMD2 [YDR242W].
- -> prot_P22768 in the cytoplasm. prot_P22768_exchange, encoded by ARG1 [YOL058W].
- -> prot_P22803 in the cytoplasm. prot_P22803_exchange, encoded by TRX2 [YGR209C].
- -> prot_P22855 in the cytoplasm. prot_P22855_exchange, encoded by AMS1 [YGL156W].
- H2O [vacuole] + 2-O-(6-phospho-alpha-D-mannosyl)-D-glycerate [vacuole] + 6.6138e-08 prot_P22855 [cytoplasm] -> D-mannose 6-phosphate [vacuole] + D-Glycerate [vacuole]. 2-O-(6-phospho-alpha-D-mannosyl)-D-glycerate 6-phosphomannohydrolase (No1), encoded by AMS1 [YGL156W].
- D-mannose 6-phosphate [vacuole] -> D-mannose 6-phosphate [cytoplasm]. D-mannose 6-phosphate transport (reversible), no gene assigned. NOTES: added after Gapfilling (PR #185); MNXR101385
- D-mannose 6-phosphate [cytoplasm] -> D-mannose 6-phosphate [vacuole]. D-mannose 6-phosphate transport, no gene assigned. NOTES: added after Gapfilling (PR #185); MNXR101385
- D-mannose 6-phosphate [cytoplasm] -> D-mannose 6-phosphate [extracellular]. Mannose 6-phosphate transport via diffusion (extracellular to periplasm) (reversible), no gene assigned. NOTES: added after the Biolog update (PR #149); seed:rxn08880;D-mannose 6-phosphate_P Source
- D-mannose 6-phosphate [extracellular] -> D-mannose 6-phosphate [cytoplasm]. Mannose 6-phosphate transport via diffusion (extracellular to periplasm), no gene assigned. NOTES: added after the Biolog update (PR #149); seed:rxn08880;D-mannose 6-phosphate_P Source
- H2O [vacuole] + alpha-D-mannoside [vacuole] + 6.6138e-08 prot_P22855 [cytoplasm] -> alpha-D-mannopyranose [vacuole] + non glycosylated sugar acceptor [vacuole]. Alpha-mannosidase (EC 3.2.1.24) (Alpha-D-mannoside mannohydrolase) (No1), encoded by AMS1 [YGL156W].
- -> prot_P23202 in the cytoplasm. prot_P23202_exchange, encoded by URE2 [YNL229C].
- -> prot_P23254 in the cytoplasm. prot_P23254_exchange, encoded by TKL1 [YPR074C].
- -> prot_P23337 in the cytoplasm. prot_P23337_exchange, encoded by GSY1 [YFR015C].
- -> prot_P23501 in the cytoplasm. prot_P23501_exchange, encoded by YSR3 [YKR053C].
- -> prot_P23542 in the cytoplasm. prot_P23542_exchange, encoded by AAT2 [YLR027C].
- -> prot_P23776 in the cytoplasm. prot_P23776_exchange, encoded by EXG1 [YLR300W].
- -> prot_P23797 in the cytoplasm. prot_P23797_exchange, encoded by GPI12 [YMR281W].
- -> prot_P23968 in the cytoplasm. prot_P23968_exchange, encoded by VMA16 [YHR026W].
- -> prot_P24031 in the cytoplasm. prot_P24031_exchange, encoded by PHO3 [YBR092C].
- -> prot_P24279 in the cytoplasm. prot_P24279_exchange, encoded by MCM3 [YEL032W].
- pmet_r_4181 [cytoplasm] + 3.9683e-06 prot_P24279 [cytoplasm] -> ADP [cytoplasm] + H+ [cytoplasm] + phosphate [cytoplasm] + Mn(2+) [endoplasmic reticulum]. Manganese-transporting ATPase 1 (EC 3.6.3.-) (No2), encoded by MCM3 [YEL032W].
- ADP [cytoplasm] + H+ [cytoplasm] + phosphate [cytoplasm] + Mn(2+) [endoplasmic reticulum] -> pmet_r_4181_REV [cytoplasm]. Manganese-transporting ATPase 1 (EC 3.6.3.-) (reversible) (arm), encoded by SPF1 [YEL031W] or MCM3 [YEL032W].
- 1.634e-05 prot_P39986 + pmet_r_4181_REV -> ATP + H2O + Mn(2+) in the cytoplasm. Manganese-transporting ATPase 1 (EC 3.6.3.-) (reversible) (No1), encoded by SPF1 [YEL031W].
- H+ [cytoplasm] + Mn(2+) [cytoplasm] -> H+ [extracellular] + Mn(2+) [extracellular]. Mn(2+) transport (reversible), encoded by BAP2 [YBR068C] or TAT1 [YBR069C] or AGP1 [YCL025C] or BAP3 [YDR046C] or GNP1 [YDR508C] or HIP1 [YGR191W] or GAP1 [YKR039W] or MMP1 [YLL061W] or TAT2 [YOL020W] or SAM3 [YPL274W]. NOTES:added for BiomassUpdate (PR #174)
- H+ [extracellular] + Mn(2+) [extracellular] -> H+ [cytoplasm] + Mn(2+) [cytoplasm]. Mn(2+) transport, encoded by BAP2 [YBR068C] or TAT1 [YBR069C] or AGP1 [YCL025C] or BAP3 [YDR046C] or GNP1 [YDR508C] or HIP1 [YGR191W] or GAP1 [YKR039W] or MMP1 [YLL061W] or TAT2 [YOL020W] or SAM3 [YPL274W]. NOTES:added for BiomassUpdate (PR #174)
- ATP + H2O + Mn(2+) -> pmet_r_4181 in the cytoplasm. Manganese-transporting ATPase 1 (EC 3.6.3.-) (arm), encoded by SPF1 [YEL031W] or MCM3 [YEL032W].
- pmet_r_4181 [cytoplasm] + 1.1111e-05 prot_P39986 [cytoplasm] -> ADP [cytoplasm] + H+ [cytoplasm] + phosphate [cytoplasm] + Mn(2+) [endoplasmic reticulum]. Manganese-transporting ATPase 1 (EC 3.6.3.-) (No1), encoded by SPF1 [YEL031W].